# Staphylococcus epidermidis HD43-1

Carbohydrate-active enzymes of this genome, by CAZy family (locus or protein name [GenBank protein]).
Taxonomy ID: 1282
Lineage: cellular organisms; Bacteria; Bacillati; Bacillota; Bacilli; Caryophanales; Staphylococcaceae; Staphylococcus
Glycoside Hydrolases (GH) in 11 proteins; GlycosylTransferases (GT) in 20 proteins; Carbohydrate Esterases (CE) in 2 proteins; Carbohydrate-Binding Modules (CBM) in 4 proteins

GH1 (1): HJI05_03470 (LacG) [QRJ13312.1]
GH13 (1): HJI05_06365 [QRJ13815.1]
GH25 (1): HJI05_11485 [QRJ14742.1]
GH32 (1): HJI05_04195 [QRJ14803.1]
GH73 (4): HJI05_05100 [QRJ13571.1]; HJI05_02990 [QRJ13220.1]; HJI05_08475 [QRJ14216.1]; HJI05_01360 [QRJ12925.1]
GH170 (1): HJI05_02955 [QRJ13214.1]
GHnc (2): HJI05_03925 [QRJ13393.1]; HJI05_01835 [QRJ13012.1]
GT2 (4): HJI05_01220 (PgaC) [QRJ12900.1]; HJI05_02675 [QRJ13161.1]; HJI05_09805 [QRJ14450.1]; HJI05_10100 [QRJ14508.1]
GT4 (7): HJI05_01305 (GtfA) [QRJ12915.1]; HJI05_10525 [QRJ14587.1]; HJI05_00680 [QRJ12800.1]; HJI05_02695 [QRJ13165.1]; HJI05_02235 [QRJ13084.1]; HJI05_06570 (BshA) [QRJ13854.1]; HJI05_11140 [QRJ14682.1]
GT8 (1): HJI05_01310 (GtfB) [QRJ12916.1]
GT26 (1): HJI05_10120 [QRJ14837.1]
GT28 (2): HJI05_08625 [QRJ14241.1]; HJI05_06770 [QRJ13890.1]
GT51 (3): HJI05_06610 [QRJ13862.1]; HJI05_05275 [QRJ13606.1]; HJI05_04565 (SgtB) [QRJ13507.1]
GT119 (2): HJI05_08165 [QRJ14157.1]; HJI05_03980 [QRJ13403.1]
CE4 (1): HJI05_01210 (IcaB) [QRJ12898.1]
CE9 (1): HJI05_09820 (NagA) [QRJ14453.1]
CBM50 (2): HJI05_06470 (EbpS) [QRJ14816.1]; HJI05_09515 [QRJ14399.1]
CBM50+CBM50 (1): HJI05_10010 [QRJ14491.1]
CBM50+CBM50+CBM50 (1): HJI05_11145 (AaE) [QRJ14683.1]